Organism: Methanosarcina barkeri 3. Proteins placed by automatic annotation (unreviewed entries).

Member: cysteine desulfurase (EC 2.8.1.7). Genes: iscS (MSBR3_0966, A0A0E3SGH1), iscS (MSBR3_0833, A0A0E3SIW9), iscS (MSBR3_0064, A0A0E3SJ70)
  (sulfur carrier)-H + L-cysteine = (sulfur carrier)-SH + L-alanine [RHEA:43892]

Pathway: iron-sulfur cluster biosynthesis (cofactor biosynthesis) in Methanosarcina barkeri 3.
